Methanosarcina sp. WH1

Carbohydrate-active enzymes of this genome, by CAZy family (locus or protein name [GenBank protein]).
Taxonomy ID: 1434102
Lineage: cellular organisms; Archaea; Methanobacteriati; Methanobacteriota; Stenosarchaea group; Methanomicrobia; Methanosarcinales; Methanosarcinaceae; Methanosarcina; unclassified Methanosarcina
Glycoside Hydrolases (GH) in 9 proteins; GlycosylTransferases (GT) in 44 proteins

GH15 (3): MSWH1_2198 [AKB22469.1]; MSWH1_0831 (fragment) [AKB21102.1]; MSWH1_0347 [AKB20618.1]
GH57 (2): MSWH1_0344 [AKB20615.1]; MSWH1_0345 [AKB20616.1]
GH130 (2): MSWH1_1283 [AKB21554.1]; MSWH1_1607 [AKB21878.1]
GH133 (2): MSWH1_2527 [AKB22798.1]; MSWH1_1284 [AKB21555.1]
GT2 (13): MSWH1_2959 [AKB23230.1]; MSWH1_2141 [AKB22412.1]; MSWH1_2960 [AKB23231.1]; MSWH1_3017 [AKB23288.1]; MSWH1_2202 [AKB22473.1]; MSWH1_0481 [AKB20752.1]; MSWH1_2922 [AKB23193.1]; MSWH1_0541 (fragment) [AKB20812.1]; MSWH1_2605 [AKB22876.1]; MSWH1_0738 (fragment) [AKB21009.1]; MSWH1_2200 [AKB22471.1]; MSWH1_3016 [AKB23287.1]; MSWH1_2973 [AKB23244.1]
GT2+GT2 (1): MSWH1_0724 [AKB20995.1]
GT3 (1): MSWH1_2415 [AKB22686.1]
GT4 (21): MSWH1_2212 [AKB22483.1]; MSWH1_3006 [AKB23277.1]; MSWH1_0743 [AKB21014.1]; MSWH1_1606 (fragment) [AKB21877.1]; MSWH1_0822 [AKB21093.1]; MSWH1_2963 [AKB23234.1]; MSWH1_0732 [AKB21003.1]; MSWH1_2609 [AKB22880.1]; MSWH1_2962 [AKB23233.1]; MSWH1_3009 [AKB23280.1]; MSWH1_0824 [AKB21095.1]; MSWH1_0731 [AKB21002.1]; MSWH1_2201 [AKB22472.1]; MSWH1_0820 [AKB21091.1]; MSWH1_0823 [AKB21094.1]; MSWH1_1608 [AKB21879.1]; MSWH1_2974 [AKB23245.1]; MSWH1_2144 [AKB22415.1]; MSWH1_0742 [AKB21013.1]; MSWH1_3011 [AKB23282.1]; MSWH1_2412 [AKB22683.1]
GT4+GT4+GT2 (1): MSWH1_2208 [AKB22479.1]
GT35 (1): MSWH1_1340 [AKB21611.1]
GT66 (2): MSWH1_0825 (fragment) [AKB21096.1]; MSWH1_2215 [AKB22486.1]
GTnc (3): MSWH1_0312 (fragment) [AKB20583.1]; MSWH1_3005 [AKB23276.1]; MSWH1_0311 [AKB20582.1]